Pathway: Non-homologous end-joining - Tsukamurella paurometabola
KEGG pathway tpr03450
Organism: Tsukamurella paurometabola (Prokaryotes > Bacteria > Actinomycetota > Tsukamurella)
Derived from the reference map by orthology, which does not show that the pathway is active here.
Class: Genetic Information Processing > Replication and repair

Nonhomologous end joining (NHEJ) eliminates DNA double-strand breaks (DSBs) by direct ligation. NHEJ involves binding of the KU heterodimer to double-stranded DNA ends, recruitment of DNA-PKcs (MRX complex in yeast), processing of ends, and recruitment of the DNA ligase IV (LIG4)-XRCC4 complex, which brings about ligation. A recent study shows that bacteria accomplish NHEJ using just two proteins (Ku and DNA ligase), whereas eukaryotes require many factors. NHEJ repairs DSBs at all stages of the cell cycle, bringing about the ligation of two DNA DSBs without the need for sequence homology, and so is error-prone.

Genes:
  Tpau_0201: DNA polymerase LigD, polymerase domain protein [K01971; EC 6.5.1.1]
  Tpau_0202: DNA end-binding protein Ku [K10979]
